Fatty acid biosynthesis in Amaricoccus solimangrovi

Class: Lipid metabolism. Proteins placed by automatic annotation (unreviewed entries).

Member: enoyl-[acyl-carrier-protein] reductase (NADH) (EC 1.3.1.9). Genes: fabI (FJM51_16265, A0A501WHJ7), fabI (FJM51_21715, A0A501WHP2), FJM51_12500 (A0A501WPL3)
  a 2,3-saturated acyl-[ACP] + NAD(+) = a (2E)-enoyl-[ACP] + NADH + H(+) [RHEA:10240]
Member: beta-ketoacyl-[acyl-carrier-protein] synthase III (EC 2.3.1.180). Genes: fabH (FJM51_09570, A0A501WSY3)
  malonyl-[ACP] + acetyl-CoA + H(+) = 3-oxobutanoyl-[ACP] + CO2 + CoA [RHEA:12080]
Member: 3-hydroxyacyl-[acyl-carrier-protein] dehydratase (EC 4.2.1.59). Genes: fabA (FJM51_12490, A0A501WSE7)
  a (3R)-hydroxyacyl-[ACP] = a (2E)-enoyl-[ACP] + H2O [RHEA:13097]
Member: 3-oxoacyl-[acyl-carrier-protein] reductase (EC 1.1.1.100). Genes: fabG (FJM51_10775, A0A501WRM4)
  a (3R)-hydroxyacyl-[ACP] + NADP(+) = a 3-oxoacyl-[ACP] + NADPH + H(+) [RHEA:17397]
Member: beta-ketoacyl-[acyl-carrier-protein] synthase I (EC 2.3.1.41); beta-ketoacyl-[acyl-carrier-protein] synthase II (EC 2.3.1.179). Genes: fabF (FJM51_10765, A0A501WPF5)
  a fatty acyl-[ACP] + malonyl-[ACP] + H(+) = a 3-oxoacyl-[ACP] + holo-[ACP] + CO2 [RHEA:22836]
  (9Z)-hexadecenoyl-[ACP] + malonyl-[ACP] + H(+) = 3-oxo-(11Z)-octadecenoyl-[ACP] + holo-[ACP] + CO2 [RHEA:55040]
Other members. Genes: acpP (FJM51_10770, A0A501WLT2), accB (FJM51_15185, A0A501WTR7)
